Organism: Candidatus Weimeria bifida. Proteins placed by automatic annotation (unreviewed entries).

Sub-pathway: (S)-lactate from pyruvate
Step 1 of 1: L-lactate dehydrogenase (EC 1.1.1.27). Genes: ldh (FRC54_02955, A0A6N7IXH8), ldh (FRC54_01950, A0A6N7IY98), ldh (FRC54_04895, A0A6N7IYD9)
  (S)-lactate + NAD(+) = pyruvate + NADH + H(+) [RHEA:23444]

Pathway: pyruvate fermentation to lactate (fermentation) in Candidatus Weimeria bifida.
